toxoflavin biosynthesis in Pylaiella littoralis
Subsystem of 16bestgem Pylaiella littoralis, a genome-scale metabolic model of Pylaiella littoralis. It holds 4 reactions and 7 genes.

1. GTP 7,8-8,9-dihydrolase (pyrophosphate-forming) (GTP-CYCLOHYDRO-II-RXN)
   4 H2O + GTP => 3 H+ + 2 phosphate + 2,5-diamino-6-(5-phospho-D-ribosylamino)pyrimidin-4(3H)-one + formate  (cytosol)
   Genes: (P_littoralis_Contig17_193_1) or (P_littoralis_Contig77_13_2) or (P_littoralis_Contig8_184_4) or (P_littoralis_Contig352_37_2) or (P_littoralis_Contig13_170_1)

2. 2,5-Diamino-6-hydroxy-4-(5-phosphoribosylamino)-pyrimidine (RIBOFLAVINSYNDEAM-RXN)
   H+ + H2O + 2,5-diamino-6-(5-phospho-D-ribosylamino)pyrimidin-4(3H)-one => 5-amino-6-(5-phospho-D-ribosylamino)uracil + ammonium  (cytosol)
   Genes: (P_littoralis_Contig352_37_2) or (P_littoralis_Contig17_193_1) or (P_littoralis_Contig93_27_1)

3. 5-amino-6-(5-phosphoribitylamino)uracil:NADP+ 1'-oxidoreductase (RIBOFLAVINSYNREDUC-RXN)
   5-amino-6-(5-phospho-D-ribosylamino)uracil + NADPH + H+ => 5-amino-6-(5-phospho-D-ribitylamino)uracil + NADP+  (cytosol)
   Genes: (P_littoralis_Contig352_37_2) or (P_littoralis_Contig17_193_1) or (P_littoralis_Contig93_27_1)

4. pyrimidine phosphatase (RIBOPHOSPHAT-RXN)
   5-amino-6-(5-phospho-D-ribitylamino)uracil + H2O => 5-amino-6-(D-ribitylamino)uracil + phosphate  (cytosol)
   Genes: P_littoralis_Contig6_126_2